One subsystem of EMBL GEMs Flavobacterium suncheonense GH29 5 DSM 17707, a genome-scale metabolic model of Flavobacterium suncheonense GH29 5 DSM 17707: 4 reactions and 5 genes.
The model file names no subsystems; reactions are grouped by the subsystem or pathway that their identifiers have in BiGG, VMH, KEGG or MetaCyc, so a group may be only a fragment of its pathway.

1. Adenylate kinase (Inorganic triphosphate), EC 2.7.4.3
   AMP + Inorganic triphosphate ⇌ ADP + Diphosphate  (cytosol)
   Genes: WP_026981408.1

2. CMP deaminase, EC 3.5.4.12
   CMP + H+ + H2O → Ammonium + UMP  (cytosol)
   Genes: WP_026980363.1 or WP_026981762.1

3. CTP synthase  NH3, EC 6.3.4.2
   ATP + Ammonium + UTP → ADP + CTP + 2 H+ + Phosphate  (cytosol)
   Genes: WP_026979762.1

4. 5-Methylcytosine aminohydrolase, EC 3.5.4.1
   H+ + H2O + 5-Methylcytosine ⇌ Ammonium + Thymine  (cytosol)
   Genes: WP_026980347.1

Genes: WP_026981408.1, WP_026980363.1, WP_026981762.1, WP_026979762.1, WP_026980347.1

Subsystem: Nucleotide Metabolism